MapMan bin: Protein biosynthesis > ribosome biogenesis > small ribosomal subunit (SSU) > SSU proteome > component RPS24
Species: Ceratophyllum demersum
Database: MapMan bin assignment (PLAZA 5.0)
Identifier: 17.1.3.1.25
Parent bin: Protein biosynthesis > ribosome biogenesis > small ribosomal subunit (SSU) > SSU proteome

Genes assigned to this bin (3):
- CDE04G2327
- CDE07G0604
- CDE07G0341
